Triacylglycerol degradation in Anabarilius grahami

Class: Glycerolipid metabolism. Proteins placed by automatic annotation (unreviewed entries).

Member: triacylglycerol lipase (EC 3.1.1.3); hormone-sensitive lipase (EC 3.1.1.79). Genes: DPX16_11501 (A0A3N0YHR5)
  a triacylglycerol + H2O = a diacylglycerol + a fatty acid + H(+) [RHEA:12044]
  1-(9Z-octadecenoyl)-glycerol + H2O = glycerol + (9Z)-octadecenoate + H(+) [RHEA:38487]
  1,2,3-tri-(9Z-octadecenoyl)-glycerol + H2O = di-(9Z)-octadecenoylglycerol + (9Z)-octadecenoate + H(+) [RHEA:38575]
  1,2-di-(9Z-octadecenoyl)-glycerol + (9Z)-octadecenoate + H(+) = 1,2,3-tri-(9Z-octadecenoyl)-glycerol + H2O [RHEA:38379]
  2-(9Z-octadecenoyl)-glycerol + H2O = glycerol + (9Z)-octadecenoate + H(+) [RHEA:38491]
  2-(5Z,8Z,11Z,14Z-eicosatetraenoyl)-glycerol + H2O = glycerol + (5Z,8Z,11Z,14Z)-eicosatetraenoate + H(+) [RHEA:26132]
  a diacylglycerol + H2O = a monoacylglycerol + a fatty acid + H(+) [RHEA:32731]
  1,2-di-(9Z-octadecenoyl)-glycerol + H2O = (9Z-octadecenoyl)-glycerol + (9Z)-octadecenoate + H(+) [RHEA:38455]
  1,2-di-(9Z-octadecenoyl)-sn-glycerol + H2O = (9Z-octadecenoyl)-glycerol + (9Z)-octadecenoate + H(+) [RHEA:39935]
  cholesteryl (9Z-octadecenoate) + H2O = cholesterol + (9Z)-octadecenoate + H(+) [RHEA:33875]
  2,3-di-(9Z)-octadecenoyl-sn-glycerol + H2O = 2-(9Z-octadecenoyl)-glycerol + (9Z)-octadecenoate + H(+) [RHEA:38383]
  1,2-di-(9Z-octadecenoyl)-glycerol + H2O = 2-(9Z-octadecenoyl)-glycerol + (9Z)-octadecenoate + H(+) [RHEA:38659]
  all-trans-retinyl hexadecanoate + H2O = all-trans-retinol + hexadecanoate + H(+) [RHEA:13933]
  1,3-di-(9Z-octadecenoyl)-glycerol + H2O = 1-(9Z-octadecenoyl)-glycerol + (9Z)-octadecenoate + H(+) [RHEA:39939]
  1-O-hexadecyl-2-acetyl-sn-glycerol + H2O = 1-O-hexadecyl-sn-glycerol + acetate + H(+) [RHEA:38563]
  a monoacylglycerol + H2O = glycerol + a fatty acid + H(+) [RHEA:15245]
Member: triacylglycerol lipase (EC 3.1.1.3); hormone-sensitive lipase (EC 3.1.1.79). Genes: DPX16_18061 (A0A3N0YNN7)
  a triacylglycerol + H2O = a diacylglycerol + a fatty acid + H(+) [RHEA:12044]
  1-(9Z-octadecenoyl)-glycerol + H2O = glycerol + (9Z)-octadecenoate + H(+) [RHEA:38487]
  1,2,3-tri-(9Z-octadecenoyl)-glycerol + H2O = di-(9Z)-octadecenoylglycerol + (9Z)-octadecenoate + H(+) [RHEA:38575]
  2-(9Z-octadecenoyl)-glycerol + H2O = glycerol + (9Z)-octadecenoate + H(+) [RHEA:38491]
  1,2-di-(9Z-octadecenoyl)-glycerol + (9Z)-octadecenoate + H(+) = 1,2,3-tri-(9Z-octadecenoyl)-glycerol + H2O [RHEA:38379]
  2-(5Z,8Z,11Z,14Z-eicosatetraenoyl)-glycerol + H2O = glycerol + (5Z,8Z,11Z,14Z)-eicosatetraenoate + H(+) [RHEA:26132]
  a monoacylglycerol + H2O = glycerol + a fatty acid + H(+) [RHEA:15245]
  2,3-di-(9Z)-octadecenoyl-sn-glycerol + H2O = 2-(9Z-octadecenoyl)-glycerol + (9Z)-octadecenoate + H(+) [RHEA:38383]
  1,2-di-(9Z-octadecenoyl)-glycerol + H2O = 2-(9Z-octadecenoyl)-glycerol + (9Z)-octadecenoate + H(+) [RHEA:38659]
  1,3-di-(9Z-octadecenoyl)-glycerol + H2O = 1-(9Z-octadecenoyl)-glycerol + (9Z)-octadecenoate + H(+) [RHEA:39939]
  a diacylglycerol + H2O = a monoacylglycerol + a fatty acid + H(+) [RHEA:32731]
  1-O-hexadecyl-2-acetyl-sn-glycerol + H2O = 1-O-hexadecyl-sn-glycerol + acetate + H(+) [RHEA:38563]
  1,2-di-(9Z-octadecenoyl)-glycerol + H2O = (9Z-octadecenoyl)-glycerol + (9Z)-octadecenoate + H(+) [RHEA:38455]
  cholesteryl (9Z-octadecenoate) + H2O = cholesterol + (9Z)-octadecenoate + H(+) [RHEA:33875]
  all-trans-retinyl hexadecanoate + H2O = all-trans-retinol + hexadecanoate + H(+) [RHEA:13933]
  1,2-di-(9Z-octadecenoyl)-sn-glycerol + H2O = (9Z-octadecenoyl)-glycerol + (9Z)-octadecenoate + H(+) [RHEA:39935]
